Pathway: Hippo signaling pathway - Desmodus rotundus (common vampire bat)
KEGG pathway dro04390
Organism: Desmodus rotundus (common vampire bat) (Eukaryotes > Animals > Mammals > Chiroptera)
Genes are placed on KEGG's reference pathway by orthology. The organism may not use every step.
Class: Environmental Information Processing > Signal transduction

Hippo signaling is an evolutionarily conserved signaling pathway that controls organ size from flies to humans. In humans and mice, the pathway consists of the MST1 and MST2 kinases, their cofactor Salvador and LATS1 and LATS2. In response to high cell densities, activated LATS1/2 phosphorylates the transcriptional coactivators YAP and TAZ, promoting its cytoplasmic localization, leading to cell apoptosis and restricting organ size overgrowth. When the Hippo pathway is inactivated at low cell density, YAP/TAZ translocates into the nucleus to bind to the transcription enhancer factor (TEAD/TEF) family of transcriptional factors to promote cell growth and proliferation. YAP/TAZ also interacts with other transcriptional factors or signaling molecules, by which Hippo pathway-mediated processes are interconnected with those of other key signaling cascades, such as those mediated by TGF-beta and Wnt growth factors.

## Interactions and regulation (reference wiring, genes placed by orthology)
- CRB2 binds CRB2.
- CDH1 binds CDH1.
- PARD3 binds PARD6A/PARD6B/PARD6G.
- PARD6A/PARD6B/PARD6G binds PRKCZ/PRKCI.
- PATJ binds PALS1.
- PALS1 binds AMOT.
- AMOT binds YAP1/WWTR1.
- AJUBA/LIMD1/WTIP inhibits SAV1 and LATS1/LATS2.
- LATS1/LATS2 inhibits YAP1/WWTR1 by phosphorylation.
- The complex of LLGL2/LLGL1 + SCRIB + DLG1 group (DLG1, DLG2, DLG3, DLG4, DLG5) indirectly inhibits YAP1/WWTR1.
- The complex of WWC1 + NF2 + FRMD1/FRMD6 indirectly activates STK3.
- STK3 activates LATS1/LATS2 and MOB1A/MOB1B by phosphorylation.
- BTRC/FBXW11 inhibits YAP1/WWTR1.
- CSNK1D/CSNK1E inhibits YAP1/WWTR1.
- The complex of YAP1/WWTR1 + TP73 induces expression of BBC3.
- The complex of YAP1/WWTR1 + TEAD4 group (TEAD4, TEAD3, TEAD1, TEAD2) induces expression of CCN2 and GLI2.
- TGFB1/TGFB2/TGFB3 activates TGFBR1/TGFBR2.
- TGFBR1/TGFBR2 activates SMAD2 by phosphorylation.
- SMAD2 activates BMPR1A/BMPR1B/BMPR2 and SMAD1 by phosphorylation.
- SMAD2 binds SMAD4.
- BMPR1A/BMPR1B/BMPR2 activates SMAD1 by phosphorylation.
- SMAD1 binds SMAD4.
- The complex of SMAD7 + YAP1 inhibits TGFBR1/TGFBR2 and SMAD2.
- RASSF6 inhibits STK3.
- RASSF1 activates STK3.
- PPP2CB group (PPP2CB, PPP2CA, PPP2R1B, PPP2R2D, PPP2R2A, PPP2R2C, PPP2R2B, 112303160 [PPP2R1]) inhibits STK3 by dephosphorylation.
- PPP2CB group activates YAP1/WWTR1 by dephosphorylation.
- The complex of PPP1CB/PPP1CC/PPP1CA + TP53BP2 activates YAP1/WWTR1 by dephosphorylation.
- YAP1/WWTR1 induces expression of AREG, BIRC5/112302993 [BIRC5], AFP/112320514 [AFP], ITGB2 and FGF1.
- The complex of SMAD4 + YAP1/WWTR1 + SMAD2 induces expression of SMAD7, SERPINE1 and CCN2.
- BMP2 group (BMP2, BMP4, BMP5, BMP6, BMP7, BMP8B, GDF5, GDF6, GDF7, AMH) activates BMPR1A/BMPR1B/BMPR2.
- WNT1 group (WNT1, WNT2, WNT2B, WNT3A, WNT3, WNT4, WNT5B, WNT5A, WNT6, WNT7A, WNT7B, WNT8B, WNT8A, WNT9A, WNT9B, WNT10A, WNT10B, WNT11, WNT16) activates FZD7 group (FZD7, FZD1, FZD2, FZD3, FZD4, FZD5, FZD8, FZD6, FZD10, FZD9, 112319832 [FZD1_7]).
- FZD7 group activates DVL1/DVL3/DVL2.
- The complex of CSNK1D/CSNK1E + DVL1/DVL3/DVL2 inhibits GSK3B.
- GSK3B inhibits the complex of CTNNB1 + APC/APC2 + AXIN1/AXIN2 by phosphorylation.
- The complex of WWTR1 + YWHAQ group (YWHAQ, YWHAB, YWHAZ, YWHAE, YWHAH, YWHAG) inhibits CSNK1D/CSNK1E.
- CTNNB1 activates TCF7 group (TCF7, TCF7L1, TCF7L2, LEF1).
- The complex of SMAD1 + SMAD4 + YAP1 induces expression of ID1 and ID2.
- The complex of TCF7 group + TEAD4 group + YAP1 induces expression of AXIN1/AXIN2, NKD1/NKD2, MYC, CCND1/CCND2/CCND3, SOX2/112309352 [SOX2], SNAI2 and BIRC3 group (BIRC3, BIRC2, BIRC5, 112302993 [BIRC5]).
- ACTG1/ACTB indirectly activates STK3.
- CTNNA2/CTNNA3/CTNNA1 activates YWHAQ group.
- YWHAQ group binds YAP1/WWTR1.

## Genes
- WNT2 (112300214): protein Wnt-2 [K00182]
- WNT2B (112314027): protein Wnt-2b [K00182]
- WNT3A (112304943): protein Wnt-3a [K00312]
- WNT3 (112316534): proto-oncogene Wnt-3 [K00312]
- WNT4 (112299558): protein Wnt-4 [K00408]
- WNT5B (112300408): protein Wnt-5b [K00444]
- WNT5A (112301279): protein Wnt-5a isoform X1 [K00444]
- WNT6 (112308052): protein Wnt-6 [K00445]
- WNT7A (112320683): protein Wnt-7a [K00572]
- WNT7B (112322077): protein Wnt-7b [K00572]
- WNT8B (112300327): protein Wnt-8b [K00714]
- WNT8A (112318177): protein Wnt-8a [K00714]
- WNT9A (112304972): protein Wnt-9a [K01064]
- WNT9B (112316510): protein Wnt-9b [K01064]
- WNT10A (112308080): protein Wnt-10a [K01357]
- WNT10B (112318480): protein Wnt-10b [K01357]
- WNT11 (112315988): protein Wnt-11 [K01384]
- WNT16 (112299924): protein Wnt-16 [K01558]
- APC (112307214): adenomatous polyposis coli protein isoform X1 [K02085]
- APC2 (112312489): adenomatous polyposis coli protein 2 [K02085]
- CTNNB1 (112309496): catenin beta-1 [K02105]
- AXIN1 (112298256): axin-1 isoform X1 [K02157]
- FZD2 (112298874): frizzled-2 [K02235]
- FZD3 (112312643): frizzled-3 [K02329]
- DVL1 (112299028): segment polarity protein dishevelled homolog DVL-1 isoform X1 [K02353]
- DVL3 (112307915): segment polarity protein dishevelled homolog DVL-3 [K02353]
- DVL2 (112308629): segment polarity protein dishevelled homolog DVL-2 [K02353]
- FZD4 (112316049): frizzled-4 isoform X1 [K02354]
- FZD5 (112307880): frizzled-5 [K02375]
- FZD8 (112317861): frizzled-8 [K02375]
- FZD6 (112315458): frizzled-6 [K02376]
- FZD7 (112308037): frizzled-7 [K02432]
- 112319832: frizzled-1 [K02432]
- FZD1 (112319843): LOW QUALITY PROTEIN: frizzled-1-like [K02432]
- TCF7 (112318180): transcription factor 7 isoform X1 [K02620]
- FZD10 (112310340): frizzled-10 [K02842]
- FZD9 (112314758): frizzled-9 [K02842]
- GSK3B (112320540): glycogen synthase kinase-3 beta isoform X1 [K03083; EC 2.7.11.26]
- WNT1 (112318261): LOW QUALITY PROTEIN: proto-oncogene Wnt-1 [K03209]
- NKD1 (112296725): protein naked cuticle homolog 1 [K03213]
- NKD2 (112320940): protein naked cuticle homolog 2 [K03213]
- BTRC (112300376): F-box and WD-40 domain protein 1/11 [K03362]
- FBXW11 (112319740): F-box and WD-40 domain protein 1/11 [K03362]
- 112303160: serine/threonine-protein phosphatase 2A 65 kDa regulatory subunit A alpha isoform-like [K03456]
- PPP2R1B (112314247): serine/threonine-protein phosphatase 2A 65 kDa regulatory subunit A beta isoform [K03456]
- SERPINE1 (112314968): plasminogen activator inhibitor 1 [K03982]
- PARD3 (112317737): partitioning defective 3 homolog [K04237]
- PPP2R2D (112300238): serine/threonine-protein phosphatase 2A 55 kDa regulatory subunit B delta isoform isoform X1 [K04354]
- PPP2R2A (112305238): serine/threonine-protein phosphatase 2A 55 kDa regulatory subunit B alpha isoform isoform X1 [K04354]
- PPP2R2C (112316681): protein phosphatase 2, regulatory subunit B, gamma [K04354]
- PPP2R2B (112319536): serine/threonine-protein phosphatase 2A 55 kDa regulatory subunit B beta isoform isoform X1 [K04354]
- MYC (112315592): myc proto-oncogene protein [K04377]
- PPP2CB (112306709): serine/threonine-protein phosphatase 2A catalytic subunit beta isoform [K04382; EC 3.1.3.16]
- PPP2CA (112318081): serine/threonine-protein phosphatase 2A catalytic subunit alpha isoform [K04382; EC 3.1.3.16]
- AXIN2 (112316324): axin-2 isoform X1 [K04385]
- TGFBR2 (112309970): TGF-beta receptor type-2 [K04388; EC 2.7.11.30]
- STK3 (112315573): serine/threonine-protein kinase 3 isoform X1 [K04412]
- TCF7L1 (112302951): transcription factor 7-like 1 [K04490]
- TCF7L2 (112300313): transcription factor 7-like 2 isoform X1 [K04491]
- LEF1 (112321441): lymphoid enhancer-binding factor 1 isoform X1 [K04492]
- SMAD2 (112322688): mothers against decapentaplegic homolog 2 isoform X1 [K04500]
- SMAD4 (112322994): mothers against decapentaplegic homolog 4 [K04501]
- CCND1 (112317273): G1/S-specific cyclin-D1 [K04503]
- BMP4 (112311413): bone morphogenetic protein 4 [K04662]
- BMP5 (112302277): bone morphogenetic protein 5 [K04663]
- GDF5 (112303859): growth differentiation factor 5 [K04664]
- AMH (112312275): muellerian-inhibiting factor [K04665]
- BMPR2 (112307666): bone morphogenetic protein receptor type-2 [K04671; EC 2.7.11.30]
- BMPR1A (112305529): bone morphogenetic protein receptor type-1A [K04673; EC 2.7.11.30]
- TGFBR1 (112304528): TGF-beta receptor type-1 [K04674; EC 2.7.11.30]
- SMAD1 (112312580): mothers against decapentaplegic homolog 1 [K04676]
- ID1 (112303705): DNA-binding protein inhibitor ID1 [K04680]
- CDH1 (112300798): cadherin-1 [K05689]
- CTNNA2 (112303037): catenin alpha-2 isoform X1 [K05691]
- CTNNA3 (112305459): catenin alpha-3 [K05691]
- CTNNA1 (112318124): catenin alpha-1 [K05691]
- ACTG1 (112298712): actin, cytoplasmic 2 [K05692]
- ACTB (112319437): actin, cytoplasmic 1 [K05692]
- SNAI2 (112320832): snail 2 [K05706]
- PRKCI (112307394): protein kinase C iota type [K06069; EC 2.7.11.13]
- PALS1 (112311893): MAGUK p55 subfamily member 5 isoform X1 [K06091]
- PATJ (112309168): inaD-like protein isoform X1 [K06092]
- PARD6A (112300669): partitioning defective 6 homolog alpha isoform X1 [K06093]
- PARD6B (112304180): partitioning defective 6 homolog beta [K06093]
- PARD6G (112323008): partitioning defective 6 homolog gamma [K06093]
- LLGL2 (112298650): lethal(2) giant larvae protein homolog 2 isoform X1 [K06094]
- LLGL1 (112308485): lethal(2) giant larvae protein homolog 1 [K06094]
- PPP1CB (112297802): serine/threonine-protein phosphatase PP1-beta catalytic subunit [K06269; EC 3.1.3.16]
- PPP1CC (112310655): serine/threonine-protein phosphatase PP1-gamma catalytic subunit [K06269; EC 3.1.3.16]
- PPP1CA (112317227): serine/threonine-protein phosphatase PP1-alpha catalytic subunit [K06269; EC 3.1.3.16]
- ITGB2 (112304402): integrin beta-2 [K06464]
- YWHAE (112308406): 14-3-3 protein epsilon [K06630]
- MOB1A (112303050): MOB kinase activator 1A [K06685]
- MOB1B (112322055): MOB kinase activator 1B [K06685]
- CCN2 (112297254): connective tissue growth factor (insulin-like growth factor-binding protein 8) [K06827]
- BIRC5 (112298801): baculoviral IAP repeat-containing protein 5 isoform X1 [K08731]
- 112302993: LOW QUALITY PROTEIN: baculoviral IAP repeat-containing protein 5-like [K08731]
- LATS1 (112297115): serine/threonine-protein kinase LATS1 isoform X1 [K08791; EC 2.7.11.1]
- LATS2 (112323130): serine/threonine-protein kinase LATS2 isoform X1 [K08791; EC 2.7.11.1]
- CSNK1D (112298726): casein kinase I isoform X1 [K08959; EC 2.7.11.1]
- CSNK1E (112321706): casein kinase I isoform X1 [K08960; EC 2.7.11.1]
- TEAD4 (112301893): transcriptional enhancer factor TEF-3 [K09448]
- TEAD3 (112302266): transcriptional enhancer factor TEF-5 [K09448]
- TEAD1 (112303372): transcriptional enhancer factor TEF-1 isoform X1 [K09448]
- TEAD2 (112310200): transcriptional enhancer factor TEF-4 [K09448]
- AREG (112320476): amphiregulin [K09782]
- RASSF1 (112309542): ras association domain-containing protein 1 isoform X1 [K09850]
- RASSF6 (112321950): ras association domain-containing protein 6 isoform X1 [K09854]
- BBC3 (112312833): bcl-2-binding component 3 [K10132]
- TP73 (112299441): tumor protein p73 [K10148]
- CCND2 (112312821): G1/S-specific cyclin-D2 [K10151]
- CCND3 (112302074): G1/S-specific cyclin-D3 isoform X1 [K10152]
- DLG4 (112308630): disks large homolog 4 isoform X1 [K11828]
- DLG2 (112316026): disks large homolog 2 isoform X1 [K12075]
- DLG1 (112320513): disks large homolog 1 isoform X1 [K12076]
- TGFB1 (112320009): transforming growth factor beta-1 [K13375]
- TGFB2 (112318906): transforming growth factor beta-2 isoform X1 [K13376]
- TGFB3 (112311221): transforming growth factor beta-3 [K13377]
- BMPR1B (112317823): bone morphogenetic protein receptor type-1B [K13578; EC 2.7.11.30]
- BIRC3 (112317519): baculoviral IAP repeat-containing protein 3-like [K16060]
- BIRC2 (112317544): baculoviral IAP repeat-containing protein 2 isoform X1 [K16060]
- AFP (112319955): alpha-fetoprotein [K16144]
- 112320514: alpha-fetoprotein [K16144]
- SCRIB (112315649): protein scribble homolog isoform X1 [K16175]
- YWHAQ (112297709): 14-3-3 protein theta [K16197]
- YWHAB (112303830): 14-3-3 protein beta/alpha [K16197]
- YWHAZ (112315411): 14-3-3 protein zeta/delta [K16197]
- YWHAH (112310514): 14-3-3 protein eta [K16198]
- YWHAG (112314844): 14-3-3 protein gamma [K16198]
- BMP6 (112297595): bone morphogenetic protein 6 [K16620]
- BMP7 (112304050): bone morphogenetic protein 7 [K16621]
- BMP8B (112299184): bone morphogenetic protein 8 [K16622]
- CRB2 (112306527): protein crumbs [K16681]
- AJUBA (112300754): LIM domain-containing protein ajuba [K16682]
- LIMD1 (112309742): LIM domain-containing protein 1 [K16682]
- WTIP (112320048): Wilms tumor protein 1-interacting protein [K16682]
- NF2 (112310383): merlin isoform X1 [K16684]
- WWC1 (112319553): protein KIBRA [K16685]
- SAV1 (112311358): protein salvador homolog 1 [K16686]
- YAP1 (112317550): transcriptional coactivator YAP1 isoform X1 [K16687]
- SOX2 (112309342): transcription factor SOX-2 [K16796]
- 112309352: transcription factor SOX-2-like [K16796]
- GLI2 (112313141): zinc finger protein GLI2 [K16798]
- AMOT (112308245): angiomotin [K16819]
- WWTR1 (112300977): LOW QUALITY PROTEIN: WW domain-containing transcription regulator protein 1 [K16820]
- FRMD1 (112297302): LOW QUALITY PROTEIN: FERM domain-containing protein 1 [K16821]
- FRMD6 (112311964): FERM domain-containing protein 6 isoform X1 [K16822]
- TP53BP2 (112318813): apoptosis-stimulating of p53 protein 2 [K16823]
- ID2 (112298066): DNA-binding protein inhibitor ID2 [K17693]
- FGF1 (112318067): fibroblast growth factor 1 [K18496]
- PRKCZ (112299039): protein kinase C zeta type [K18952; EC 2.7.11.13]
- SMAD7 (112322742): mothers against decapentaplegic homolog 7 [K19631]
- GDF6 (112315408): growth differentiation factor 6 [K20012]
- GDF7 (112298018): growth differentiation factor 7 [K20013]
- DLG3 (112300117): disks large homolog 3 [K21098]
- BMP2 (112304048): bone morphogenetic protein 2 [K21283]
- DLG5 (112305639): discs large protein 5 [K24050]
